Lysosome - Kwoniella europaea
KEGG pathway ker04142
Organism: Kwoniella europaea (Eukaryotes > Fungi > Basidiomycetes > Tremellomycetes)
The steps and any description are KEGG's general ones. This genome's genes are matched to them by orthology.
Class: Cellular Processes > Transport and catabolism

Lysosomes are membrane-delimited organelles in animal cells serving as the cell's main digestive compartment to which all sorts of macromolecules are delivered for degradation. They contain more than 40 hydrolases in an acidic environment (pH of about 5). After synthesis in the ER, lysosomal enzymes are decorated with mannose-6-phosphate residues, which are recognized by mannose-6-phosphate receptors in the trans-Golgi network. They are packaged into clathrin-coated vesicles and are transported to late endosomes. Substances for digestion are acquired by the lysosomes via a series of processes including endocytosis, phagocytosis, and autophagy.

Genes
  V865_002779 (91101583): (RefSeq) uncharacterized protein [K02154]
  V865_004301 (91103102): (RefSeq) uncharacterized protein [K02146]
  V865_005399 (91104200): (RefSeq) uncharacterized protein [K02144]
  V865_001143 (91099947): (RefSeq) V-type proton ATPase proteolipid subunit 2 [K02155]
  V865_004128 (91102930): (RefSeq) V-type proton ATPase proteolipid subunit [K02155]
  V865_005503 (91104304): (RefSeq) V-type ATPase, C subunit [K03661]
  V865_003996 (91102798): (RefSeq) uncharacterized protein [K24155]
  V865_002231 (91101035): (RefSeq) uncharacterized protein [K24738]
  V865_004586 (91103387): (RefSeq) uncharacterized protein [K13289; EC 3.4.16.5]
  V865_007213 (91106014): (RefSeq) uncharacterized protein [K13289; EC 3.4.16.5]
  V865_005771 (91104572): (RefSeq) uncharacterized protein [K01379; EC 3.4.23.5]
  V865_007397 (91106198): (RefSeq) uncharacterized protein [K01382; EC 3.4.23.34]
  V865_003427 (91102231): (RefSeq) uncharacterized protein [K01195; EC 3.2.1.31]
  V865_002469 (91101273): (RefSeq) uncharacterized protein [K01192; EC 3.2.1.25]
  V865_005963 (91104764): (RefSeq) uncharacterized protein [K01052; EC 3.1.1.13]
  V865_000012 (91098816): (RefSeq) uncharacterized protein [K12350; EC 3.1.4.12]
  V865_000736 (91099540): (RefSeq) uncharacterized protein [K01074; EC 3.1.2.22]
  V865_002582 (91101386): (RefSeq) uncharacterized protein [K12385]
  V865_000898 (91099702): (RefSeq) uncharacterized protein [K12386]
  V865_004979 (91103780): (RefSeq) uncharacterized protein [K12389]
  V865_003872 (91102674): (RefSeq) uncharacterized protein [K10089]
  V865_006401 (91105202): (RefSeq) uncharacterized protein [K04646]
  V865_000913 (91099717): (RefSeq) uncharacterized protein [K12391]
  V865_004038 (91102840): (RefSeq) uncharacterized protein [K12392]
  V865_000356 (91099160): (RefSeq) uncharacterized protein [K12393]
  V865_000452 (91099256): (RefSeq) uncharacterized protein [K12394]
  V865_002162 (91100966): (RefSeq) uncharacterized protein [K12396]
  V865_003790 (91102593): (RefSeq) uncharacterized protein [K12397]
  V865_008147 (91106948): (RefSeq) uncharacterized protein [K12398]
  V865_005076 (91103877): (RefSeq) uncharacterized protein [K12399]
  V865_006015 (91104816)
